Responses to stimuli: biotic stimuli and stresses

Organism: Panicum hallii ("FIL2")
Source: Plant Reactome R-PHA-9612650; GO: response to stimulus (GO:0050896)

Inferred computationally, by protein orthology, from the curated rice pathway; names of forms and residue numbers follow that pathway's proteins.

Sub-pathways:
- Recognition of fungal and bacterial pathogens and immunity response

Participating genes (sub-pathways included) (11): GQ55_2G276200, GQ55_2G461600, GQ55_2G474300, GQ55_3G085900, GQ55_3G443000, GQ55_4G299200, GQ55_5G091500, GQ55_5G354900, GQ55_6G271200, GQ55_9G475800, GQ55_9G625300